Upstream protein: Fgf4
Organism: Rattus norvegicus (translated from human by orthology)
Modification: phosphorylation
Evidence: text mining, prediction, high-throughput screens or automatic expansion of pathway diagrams; not curated as such by hand; the effect may be indirect

Proteins and sites reported downstream:
- Fgfr1: Tyr560 [Reactome]; Tyr561 [Reactome]; Tyr637 [Reactome]; Tyr673 [Reactome]; Tyr683 [Reactome]